Glycogen biosynthesis in Sulfurifustis variabilis

Class: Glycan biosynthesis. Proteins placed by automatic annotation (unreviewed entries).

Member: glucose-1-phosphate adenylyltransferase (EC 2.7.7.27). Genes: glgC (SVA_2118, A0A1B4V561)
  alpha-D-glucose 1-phosphate + ATP + H(+) = ADP-alpha-D-glucose + diphosphate [RHEA:12120]
Member: starch synthase (EC 2.4.1.21). Genes: glgA (SVA_2119, A0A1B4VC38)
  [(1->4)-alpha-D-glucosyl](n) + ADP-alpha-D-glucose = [(1->4)-alpha-D-glucosyl](n+1) + ADP + H(+) [RHEA:18189]
Other members. Genes: glgB (SVA_1494, A0A1B4V3B8)
